MapMan bin: Cell cycle organisation > organelle division > mitochondrion and peroxisome division > peroxisomal fission factor (PEX11)
Species: Chara braunii
Database: MapMan bin assignment (PLAZA 5.0)
Identifier: 13.6.2.5
Parent bin: Cell cycle organisation > organelle division > mitochondrion and peroxisome division

Genes assigned to this bin (3):
- CBR_g70808
- CBR_g12453
- CBR_g40763
